Fatty acid biosynthesis in Morus notabilis

Class: Lipid metabolism. Proteins placed by automatic annotation (unreviewed entries).

Member: beta-ketoacyl-[acyl-carrier-protein] synthase III (EC 2.3.1.180). Genes: L484_019031 (W9QUI1)
  malonyl-[ACP] + acetyl-CoA + H(+) = 3-oxobutanoyl-[ACP] + CO2 + CoA [RHEA:12080]
Member: 3-oxoacyl-[acyl-carrier-protein] reductase (EC 1.1.1.100). Genes: L484_006908 (W9RYU2)
  a (3R)-hydroxyacyl-[ACP] + NADP(+) = a 3-oxoacyl-[ACP] + NADPH + H(+) [RHEA:17397]
Member: very-long-chain 3-oxoacyl-CoA synthase (EC 2.3.1.199). Genes: L484_010291 (W9QN62), L484_018553 (W9QP63), L484_004523 (W9QUI8), L484_003926 (W9QYM2), L484_002417 (W9R4H5), L484_018632 (W9R715), L484_025634 (W9R8X2), L484_025445 (W9RAM7), L484_000514 (W9RNB2), L484_025444 (W9RQX8), L484_004665 (W9RSB3), L484_024207 (W9RV86), L484_012948 (W9S1C8), L484_023437 (W9S2B9), L484_004925 (W9S345), L484_014661 (W9SB66), L484_010861 (W9T090)
  a very-long-chain acyl-CoA + malonyl-CoA + H(+) = a very-long-chain 3-oxoacyl-CoA + CO2 + CoA [RHEA:32727]
Member: very-long-chain (3R)-3-hydroxyacyl-CoA dehydratase (EC 4.2.1.134). Genes: L484_010845 (W9SCA6), L484_008537 (W9SKX2)
  a very-long-chain (3R)-3-hydroxyacyl-CoA = a very-long-chain (2E)-enoyl-CoA + H2O [RHEA:45812]
Other members. Genes: L484_025442 (W9R2C9), L484_021010 (W9R4P6), L484_005574 (W9RF25)
